One subsystem of EMBL GEMs Ruegeria halocynthiae MOLA R1 13b, a genome-scale metabolic model of Ruegeria halocynthiae MOLA R1 13b: 43 reactions and 41 genes.
The model file names no subsystems; reactions are grouped by the subsystem or pathway that their identifiers have in BiGG, VMH, KEGG or MetaCyc, so a group may be only a fragment of its pathway.

- N2-Acetyl-L-ornithine + H2O → Acetate + Ornithine in the cytosol. Acetylornithine deacetylase (EC 3.5.1.16), encoded by WP_037307184.1.
- Carbamoyl phosphate + Ornithine ⇌ L-Citrulline + H+ + Phosphate in the cytosol. Ornithine carbamoyltransferase (EC 2.1.3.3), encoded by WP_037310611.1.
- L-Aspartate + ATP + L-Citrulline → AMP + N(omega)-(L-Arginino)succinate + H+ + Diphosphate in the cytosol. Argininosuccinate synthase (EC 6.3.4.5), encoded by WP_037314674.1.
- N(omega)-(L-Arginino)succinate ⇌ L-Arginine + Fumarate in the cytosol. Argininosuccinate lyase (EC 4.3.2.1), encoded by WP_037316693.1.
- L-Arginine + H+ → Agmatine + CO2 in the cytosol. Arginine decarboxylase (EC 4.1.1.19), no gene assigned.
- Agmatine + H2O → Putrescine + Urea in the cytosol. Agmatinase (EC 3.5.3.11), encoded by WP_037307169.1 or WP_037308787.1 or WP_037316075.1.
- 2-Oxoglutarate + Putrescine → 4-Aminobutanal + L-Glutamate in the cytosol. Putrescine Transaminase (EC 2.6.1.82), encoded by WP_037307118.1.
- 4-Aminobutanal + H2O + NAD+ → 4-Aminobutanoate + 2 H+ + NADH in the cytosol. Aminobutyraldehyde dehydrogenase (EC 1.2.1.3), encoded by WP_037313618.1 or WP_051927685.1.
- 4-Aminobutanoate + 2-Oxoglutarate → L-Glutamate + Succinic semialdehyde in the cytosol. 4-aminobutyrate transaminase (EC 2.6.1.19), encoded by WP_037310614.1 or WP_037314272.1 or WP_037316453.1.
- Acetyl-CoA + L-Glutamate → N-Acetyl-L-glutamate + CoA + H+ in the cytosol. N-acetylglutamate synthase (EC 2.3.1.1), encoded by WP_037314577.1.
- N-Acetyl-L-glutamate + ATP → N-Acetyl-L-glutamyl 5-phosphate + ADP in the cytosol. Acetylglutamate kinase (EC 2.7.2.8), encoded by WP_037311660.1.
- N-Acetyl-L-glutamate 5-semialdehyde + NADP+ + Phosphate ⇌ N-Acetyl-L-glutamyl 5-phosphate + H+ + NADPH in the cytosol. N-acetyl-g-glutamyl-phosphate reductase (EC 1.2.1.38), no gene assigned.
- N2-Acetyl-L-ornithine + 2-Oxoglutarate ⇌ N-Acetyl-L-glutamate 5-semialdehyde + L-Glutamate in the cytosol. Acetylornithine transaminase (EC 2.6.1.11), encoded by WP_037310614.1.
- N-Acetyl-L-glutamate 5-semialdehyde + H2O → Acetate + L-Glutamate 5-semialdehyde in the cytosol. N-acetylornithine deacetylase, encoded by WP_037307184.1.
- L-Glutamate 5-semialdehyde → 1-Pyrroline-5-carboxylate + H+ + H2O in the cytosol. L-glutamate 5-semialdehyde dehydratase (spontaneous), spontaneous (no gene).
- 1-Pyrroline-5-carboxylate + 2 H2O + NAD+ → L-Glutamate + H+ + NADH in the cytosol. 1-pyrroline-5-carboxylate dehydrogenase (EC 1.5.1.12), encoded by WP_037308347.1.
- ATP + L-Glutamate → ADP + L-Glutamate 5-phosphate in the cytosol. Glutamate 5-kinase (EC 2.7.2.11), encoded by WP_037306854.1.
- L-Glutamate 5-phosphate + H+ + NADPH → L-Glutamate 5-semialdehyde + NADP+ + Phosphate in the cytosol. Glutamate-5-semialdehyde dehydrogenase (EC 1.2.1.41), encoded by WP_037306852.1.
- L-Glutamate + 2-keto-4-methylthiobutyrate → 2-Oxoglutarate + L-Methionine in the cytosol. 2-keto-4-methylthiobutyrate transamination (EC 2.6.1.5, 2.6.1.57), encoded by WP_037312953.1 or WP_037313808.1.
- 2-Oxoglutarate + Ornithine → L-Glutamate + L-Glutamate 5-semialdehyde in the cytosol. Ornithine transaminase (EC 2.6.1.13), encoded by WP_037310614.1.
- 2-Oxoglutarate + N2-Succinyl-L-ornithine → L-Glutamate + N2-Succinyl-L-glutamate 5-semialdehyde in the cytosol. Succinylornithine transaminase (EC 2.6.1.81), encoded by WP_037310614.1.
- H2O + NAD+ + N2-Succinyl-L-glutamate 5-semialdehyde → 2 H+ + NADH + N2-Succinyl-L-glutamate in the cytosol. Succinylglutamic semialdehyde dehydrogenase (EC 1.2.1.71), no gene assigned.
- H2O + N2-Succinyl-L-glutamate → L-Glutamate + Succinate in the cytosol. Succinylglutamate desuccinylase (EC 3.5.1.96), no gene assigned.
- 1-Pyrroline-5-carboxylate + 2 H+ + NADPH → NADP+ + L-Proline in the cytosol. Pyrroline-5-carboxylate reductase (EC 1.5.1.2), encoded by WP_037308465.1.
- FAD + L-Proline → 1-Pyrroline-5-carboxylate + FADH2 + H+ in the cytosol. Proline dehydrogenase (EC 1.5.99.8), encoded by WP_037308347.1.
- H+ + NADH + Succinic semialdehyde ⇌ Gamma-hydroxybutyrate + NAD+ in the cytosol. Gamma-hydroxybutyrate dehydrogenase (NADH) (EC 1.1.1.61), encoded by WP_037310288.1.
- H2O + NAD+ + Succinic semialdehyde → 2 H+ + NADH + Succinate in the cytosol. Succinate-semialdehyde dehydrogenase (NAD) (EC 1.2.1.24), encoded by WP_037310244.1 or WP_037314275.1.
- H2O + NADP+ + Succinic semialdehyde → 2 H+ + NADPH + Succinate in the cytosol. Succinate-semialdehyde dehydrogenase (NADP) (EC 1.2.1.79), encoded by WP_037310244.1 or WP_037313700.1 or WP_037314165.1 or WP_037314275.1.
- S-Adenosylmethioninamine + Putrescine → 5-Methylthioadenosine + H+ + Spermidine in the cytosol. Spermidine synthase (EC 2.5.1.16), encoded by WP_037309729.1.
- 5-Methylthioadenosine + Phosphate → Adenine + 5-Methylthio-5-deoxy-D-ribose 1-phosphate in the cytosol. 5  methylthioadenosine phosphorylase (EC 2.4.2.28), encoded by WP_037310661.1.
- 5-Methylthio-5-deoxy-D-ribose 1-phosphate ⇌ 5-Methylthio-5-deoxy-D-ribulose 1-phosphate in the cytosol. 5-methylthioribose-1-phosphate isomerase (EC 5.3.1.23), no gene assigned.
- 5-Methylthio-5-deoxy-D-ribulose 1-phosphate → H2O + 2,3-diketo-5-methylthio-1-phosphopentane in the cytosol. 5-Methylthio-5-deoxy-D-ribulose 1-phosphate dehydratase (EC 4.2.1.109), no gene assigned.
- H2O + O2 + 2,3-diketo-5-methylthio-1-phosphopentane → Formate + 2 H+ + Phosphate + 2-keto-4-methylthiobutyrate in the cytosol. 2,3-diketo-5-methylthio-1-phosphopentane degradation reaction, no gene assigned.
- L-Arginine + Pyruvate ⇌ L-Alanine + 2-Oxoarginine in the cytosol. L Arginine pyruvate transaminase (EC 2.6.1.84), encoded by WP_037315688.1.
- H+ + 2-Oxoarginine → CO2 + 4-Guanidinobutanal in the cytosol. Oxoarginine decarboxylase (EC 4.1.1.75), encoded by WP_037307522.1.
- H2O + NAD+ + 4-Guanidinobutanal → 2 H+ + NADH + 4 Guanidinobutanoate in the cytosol. 4 Guanidinobutanoate (EC 1.2.1.54), encoded by WP_037312423.1.
- H2O + 4 Guanidinobutanoate → 4-Aminobutanoate + Urea in the cytosol. 4-Guanidinobutanoate amidinohydrolase (EC 3.5.3.7), encoded by WP_037313443.1.
- L-Arginine + Succinyl-CoA → CoA + H+ + N2-Succinyl-L-arginine in the cytosol. Arginine succinyltransferase (EC 2.3.1.109), no gene assigned.
- 2 H+ + 2 H2O + N2-Succinyl-L-arginine → CO2 + 2 Ammonium + N2-Succinyl-L-ornithine in the cytosol. Succinylarginine dihydrolase (EC 3.5.3.23), encoded by WP_037310614.1.
- Ornithine → Ammonium + L-Proline in the cytosol. Ornithine cyclodeaminase (EC 4.3.1.12), encoded by WP_037307306.1 or WP_037307764.1 or WP_037308363.1.
- S-Adenosyl-L-methionine + H+ → S-Adenosylmethioninamine + CO2 in the cytosol. Adenosylmethionine decarboxylase (EC 4.1.1.50), encoded by WP_051927489.1.
- H2O + L-Prolinylglycine → Glycine + L-Proline in the cytosol. Aminopeptidase (pro-gly), encoded by WP_037307955.1 or WP_037314539.1 or WP_037316039.1.
- 2 ATP + L-Glutamine + H2O + Bicarbonate → 2 ADP + Carbamoyl phosphate + L-Glutamate + 2 H+ + Phosphate in the cytosol. Carbamoyl-phosphate synthase (glutamine-hydrolysing) (EC 6.3.5.5), encoded by WP_037308442.1 or WP_037309334.1 or (WP_037308442.1 and WP_037309334.1).

Genes: WP_037310614.1, WP_037314272.1, WP_037316453.1, WP_037313618.1, WP_051927685.1, WP_037311660.1, WP_037314577.1, WP_037307184.1, WP_051927489.1, WP_037307169.1, WP_037308787.1, WP_037316075.1, WP_037307955.1, WP_037314539.1, WP_037316039.1, WP_037316693.1, WP_037314674.1, WP_037315688.1, WP_037308442.1, WP_037309334.1, WP_037306852.1, WP_037312423.1, WP_037310288.1, WP_037306854.1, WP_037313443.1, WP_037310661.1, WP_037307522.1, WP_037310611.1, WP_037307306.1, WP_037307764.1, WP_037308363.1, WP_037308347.1, WP_037308465.1, WP_037307118.1, WP_037309729.1, WP_037310244.1, WP_037314275.1, WP_037313700.1, WP_037314165.1, WP_037312953.1, WP_037313808.1

Subsystem: Arginine and proline metabolism